Organism: Drosophila melanogaster. Proteins placed by automatic annotation (unreviewed entries).

Other members. Genes: Pde8 (CG45019, E1JGU6)

Pathway: 3',5'-cyclic AMP degradation (purine metabolism) in Drosophila melanogaster.
